Organism: Levilactobacillus parabrevis ATCC 53295. Proteins placed by automatic annotation (unreviewed entries).

Member: UTP--glucose-1-phosphate uridylyltransferase (EC 2.7.7.9). Genes: FD07_GL001543 (A0A0R1GZR8)
  alpha-D-glucose 1-phosphate + UTP + H(+) = UDP-alpha-D-glucose + diphosphate [RHEA:19889]

Pathway: nucleotide-sugar metabolism (carbohydrate metabolism) in Levilactobacillus parabrevis ATCC 53295.
